A KEGG organism pathway
Organism: Yoonia vestfoldensis (Prokaryotes > Bacteria > Alphaproteobacteria > Yoonia)
Derived from the reference map by orthology, which does not show that the pathway is active here.

Reaction sequence 1:
1. Propanoyl-CoA => (S)-Methylmalonyl-CoA. ATP + Propanoyl-CoA + HCO3- <=> ADP + Orthophosphate + (S)-Methylmalonyl-CoA (R01859, EC 6.4.1.3). Catalysed by propionyl-CoA carboxylase alpha subunit: accA1 (LOKVESSMR4R_02128); propionyl-CoA carboxylase beta subunit: pccB (LOKVESSMR4R_02131).
2. (S)-Methylmalonyl-CoA <=> (R)-Methylmalonyl-CoA. (R)-Methylmalonyl-CoA <=> (S)-Methylmalonyl-CoA (R02765, EC 5.1.99.1). Catalysed by methylmalonyl-CoA/ethylmalonyl-CoA epimerase: LOKVESSMR4R_00467.
3. (R)-Methylmalonyl-CoA <=> Succinyl-CoA (R00833, EC 5.4.99.2). Catalysed by methylmalonyl-CoA mutase: scpA (LOKVESSMR4R_02126).

Further reactions:
- Propenoyl-CoA <=> 3-Hydroxypropionyl-CoA. 3-Hydroxypropionyl-CoA <=> Propenoyl-CoA + H2O (R03045, EC 4.2.1.17). Catalysed by 3-hydroxyacyl-CoA dehydrogenase / enoyl-CoA hydratase / 3-hydroxybutyryl-CoA epimerase: fadJ (LOKVESSMR4R_00508).
- 3-Oxopropanoate => Acetyl-CoA. 3-Oxopropanoate + CoA + NAD+ <=> Acetyl-CoA + CO2 + NADH + H+ (R00705, EC 1.2.1.18, 1.2.1.27). Catalysed by malonate-semialdehyde dehydrogenase (acetylating) / methylmalonate-semialdehyde dehydrogenase: bauC (LOKVESSMR4R_01216).
- 3-Oxopropanoate => Acetyl-CoA. 3-Oxopropanoate + CoA + NADP+ <=> Acetyl-CoA + CO2 + NADPH + H+ (R00706, EC 1.2.1.18). Catalysed by malonate-semialdehyde dehydrogenase (acetylating) / methylmalonate-semialdehyde dehydrogenase: bauC.
- (Z)-But-2-ene-1,2,3-tricarboxylate <=> (2S,3R)-3-Hydroxybutane-1,2,3-tricarboxylate. (2S,3R)-3-Hydroxybutane-1,2,3-tricarboxylate <=> (Z)-But-2-ene-1,2,3-tricarboxylate + H2O (R04425, EC 4.2.1.99). Catalysed by aconitate hydratase A / 2-methylisocitrate dehydratase: acnA (LOKVESSMR4R_01743).
- Propanoyl-CoA <=> Propionyladenylate. Propionyladenylate + CoA <=> AMP + Propanoyl-CoA (R00926, EC 6.2.1.1, 6.2.1.17). Catalysed by acetyl-CoA synthetase: acsA (LOKVESSMR4R_03349); propionyl-CoA synthetase: acsA (LOKVESSMR4R_00496).
- Propionyladenylate <=> Propanoate. ATP + Propanoate <=> Diphosphate + Propionyladenylate (R01354, EC 6.2.1.1, 6.2.1.17). Catalysed by acetyl-CoA synthetase: acsA; propionyl-CoA synthetase: acsA.
- Enzyme N6-(dihydrolipoyl)lysine => Enzyme N6-(lipoyl)lysine. Enzyme N6-(dihydrolipoyl)lysine + NAD+ <=> Enzyme N6-(lipoyl)lysine + NADH + H+ (R07618, EC 1.8.1.4). Catalysed by dihydrolipoyl dehydrogenase: lpd (LOKVESSMR4R_01211), lpd3 (LOKVESSMR4R_02812).
- Propanoate <=> Propanoyl phosphate. ATP + Propanoate <=> ADP + Propanoyl phosphate (R01353, EC 2.7.2.1). Catalysed by acetate kinase: ackA (LOKVESSMR4R_02322).
- Propenoyl-CoA => Propanoyl-CoA. Propanoyl-CoA + NADP+ <=> Propenoyl-CoA + NADPH + H+ (R00919, EC 1.3.1.-). Catalysed by acrylyl-CoA reductase (NADPH): acuI (LOKVESSMR4R_01356).
- Acetyl-CoA => Malonyl-CoA. ATP + Acetyl-CoA + HCO3- <=> ADP + Orthophosphate + Malonyl-CoA (R00742, EC 6.4.1.2). Catalysed by acetyl-CoA carboxylase, biotin carboxylase subunit: accC (LOKVESSMR4R_02029); acetyl-CoA carboxylase carboxyl transferase subunit alpha: accA (LOKVESSMR4R_02839); acetyl-CoA carboxylase carboxyl transferase subunit beta: accD (LOKVESSMR4R_02944); acetyl-CoA carboxylase biotin carboxyl carrier protein: accB (LOKVESSMR4R_02028).
- Malonyl-CoA => Acetyl-CoA. Malonyl-CoA <=> Acetyl-CoA + CO2 (R00233, EC 4.1.1.9). Catalysed by malonyl-CoA decarboxylase: LOKVESSMR4R_00789.
- (S)-Methylmalonate semialdehyde => Propanoyl-CoA. (S)-Methylmalonate semialdehyde + CoA + NAD+ <=> Propanoyl-CoA + CO2 + NADH + H+ (R00935, EC 1.2.1.27). Catalysed by malonate-semialdehyde dehydrogenase (acetylating) / methylmalonate-semialdehyde dehydrogenase: bauC.
- Succinate <=> Succinyl-CoA. ATP + Succinate + CoA <=> ADP + Orthophosphate + Succinyl-CoA (R00405, EC 6.2.1.5). Catalysed by succinyl-CoA synthetase alpha subunit: sucD (LOKVESSMR4R_02808); succinyl-CoA synthetase beta subunit: sucC (LOKVESSMR4R_02807).

The pathway described above: Propanoate metabolism - Yoonia vestfoldensis
KEGG pathway lvs00640
Class: Metabolism > Carbohydrate metabolism

Modules complete in this genome:
- Propanoyl-CoA metabolism, propanoyl-CoA => succinyl-CoA (M00741)
